Organism: Populus alba x Populus glandulosa

Receptors in cell-cell communication lists:
Pag.B10G002208.1.v3.1: listed by PlantPhoneDB; from orthologs

Ligand: Pag.B03G000926.1.v3.1